UDP-alpha-D-glucuronate biosynthesis in Vannielia litorea

Class: Nucleotide-sugar biosynthesis. Proteins placed by automatic annotation (unreviewed entries).

Sub-pathway: UDP-alpha-D-glucuronate from UDP-alpha-D-glucose
Step 1 of 1: UDP-glucose 6-dehydrogenase (EC 1.1.1.22). Genes: SAMN05444002_3518 (A0A1N6HMJ2)
  UDP-alpha-D-glucose + 2 NAD(+) + H2O = UDP-alpha-D-glucuronate + 2 NADH + 3 H(+) [RHEA:23596]
